A KEGG organism pathway
Organism: Brucella melitensis bv. 1 16M (Prokaryotes > Bacteria > Alphaproteobacteria > Brucella)
Genes are placed on KEGG's reference pathway by orthology. The organism may not use every step.

## Reactions
L-Selenocysteine => L-Alanine + Hydrogen selenide. L-Selenocysteine + Reduced acceptor <=> Hydrogen selenide + L-Alanine + Acceptor (R03599, EC 4.4.1.16). Catalysed by cysteine desulfurase / selenocysteine lyase: BMEI1039.
Selenate => Adenylyl selenate. ATP + Selenate <=> Diphosphate + Adenylyl selenate (R04929, EC 2.7.7.4). Catalysed by bifunctional enzyme CysN/CysC: BMEI1754; sulfate adenylyltransferase subunit 2: BMEI1755.
L-Selenocystathionine => Selenohomocysteine. L-Selenocystathionine + H2O <=> Selenohomocysteine + Ammonia + Pyruvate (R04941, EC 4.4.1.13). Catalysed by cysteine-S-conjugate beta-lyase: BMEI1213.
Selenohomocysteine => L-Selenomethionine. Selenohomocysteine + 5-Methyltetrahydropteroyltri-L-glutamate <=> L-Selenomethionine + Tetrahydropteroyltri-L-glutamate (R09365, EC 2.1.1.13). Catalysed by 5-methyltetrahydrofolate--homocysteine methyltransferase: BMEI1759.
L-Selenomethionine => Methaneselenol. L-Selenomethionine + H2O <=> Methaneselenol + Ammonia + 2-Oxobutanoate (R04770, EC 4.4.1.11). Catalysed by methionine-gamma-lyase: BMEI0103.
L-Selenomethionine => Selenomethionyl-tRNA(Met). ATP + L-Selenomethionine + tRNA(Met) <=> AMP + Diphosphate + Selenomethionyl-tRNA(Met) (R04773, EC 6.1.1.10). Catalysed by methionyl-tRNA synthetase: BMEI0987.
Selenite => Hydrogen selenide. Hydrogen selenide + 3 NADP+ + 3 H2O <=> Selenite + 3 NADPH + 5 H+ (R03596, EC 1.8.1.9). Catalysed by thioredoxin reductase (NADPH): BMEI0512, BMEI0958.
Methylselenic acid => Methaneselenol. 2 NADPH + 2 H+ + Methylselenic acid <=> 2 NADP+ + 2 H2O + Methaneselenol (R09372, EC 1.8.1.9). Catalysed by thioredoxin reductase (NADPH): BMEI0512, BMEI0958.

The pathway described above: Selenocompound metabolism - Brucella melitensis bv. 1 16M
KEGG pathway bme00450
Class: Metabolism > Metabolism of other amino acids
